A KEGG organism pathway
Organism: Metapseudomonas furukawaii (Prokaryotes > Bacteria > other Gammaproteobacteria > Metapseudomonas)
Derived from the reference map by orthology, which does not show that the pathway is active here.

## Reaction sequence 1
(1) Phosphoenolpyruvate + CO2 => Oxaloacetate. Orthophosphate + Oxaloacetate <=> H2O + Phosphoenolpyruvate + CO2 (R00345, EC 4.1.1.31). Catalysed by phosphoenolpyruvate carboxylase: KF707C_45670.
(2) Oxaloacetate => (S)-Malate. (S)-Malate + NAD+ <=> Oxaloacetate + NADH + H+ (R00342, EC 1.1.1.37). Catalysed by malate dehydrogenase: KF707C_33500.

## Reaction sequence 2 (genes listed for only part of it)
(1) CO2 + D-Ribulose 1,5-bisphosphate => 3-Phospho-D-glycerate. Reaction R00024. No gene is listed for this step.
(2) 3-Phospho-D-glycerate => 3-Phospho-D-glyceroyl phosphate. ATP + 3-Phospho-D-glycerate <=> ADP + 3-Phospho-D-glyceroyl phosphate (R01512, EC 2.7.2.3). Catalysed by phosphoglycerate kinase: KF707C_3360.
(3) 3-Phospho-D-glyceroyl phosphate => D-Glyceraldehyde 3-phosphate. D-Glyceraldehyde 3-phosphate + Orthophosphate + NAD+ <=> 3-Phospho-D-glyceroyl phosphate + NADH + H+ (R01061, EC 1.2.1.12). Catalysed by glyceraldehyde 3-phosphate dehydrogenase (phosphorylating): KF707C_17120, KF707C_34370.
(4) D-Glyceraldehyde 3-phosphate <=> Glycerone phosphate (R01015, EC 5.3.1.1). Catalysed by triosephosphate isomerase (TIM): KF707C_49140.
(5) D-Glyceraldehyde 3-phosphate + Glycerone phosphate => D-Fructose 1,6-bisphosphate. D-Fructose 1,6-bisphosphate <=> Glycerone phosphate + D-Glyceraldehyde 3-phosphate (R01068, EC 4.1.2.13). Catalysed by fructose-bisphosphate aldolase, class II: KF707C_3380.
(6) D-Fructose 1,6-bisphosphate => D-Fructose 6-phosphate. D-Fructose 1,6-bisphosphate + H2O <=> D-Fructose 6-phosphate + Orthophosphate (R00762, EC 3.1.3.11). Catalysed by fructose-1,6-bisphosphatase I: KF707C_53480.
(7) D-Fructose 6-phosphate + D-Glyceraldehyde 3-phosphate <=> D-Erythrose 4-phosphate + D-Xylulose 5-phosphate (R01067, EC 2.2.1.1). Catalysed by transketolase: KF707C_23210, KF707C_23220, KF707C_3340.
(8) D-Erythrose 4-phosphate + Glycerone phosphate => Sedoheptulose 1,7-bisphosphate. Sedoheptulose 1,7-bisphosphate <=> Glycerone phosphate + D-Erythrose 4-phosphate (R01829, EC 4.1.2.13). Catalysed by fructose-bisphosphate aldolase, class II: KF707C_3380.
(9) From the product of step 7: D-Erythrose 4-phosphate + D-Fructose 6-phosphate => Sedoheptulose 7-phosphate + D-Glyceraldehyde 3-phosphate. Sedoheptulose 7-phosphate + D-Glyceraldehyde 3-phosphate <=> D-Erythrose 4-phosphate + D-Fructose 6-phosphate (R08575, EC 2.2.1.2). Catalysed by transaldolase: KF707C_21420.
(10) From the product of step 8: Sedoheptulose 1,7-bisphosphate => Sedoheptulose 7-phosphate. Reaction R01845. No gene is listed for this step.
(11) Sedoheptulose 7-phosphate + D-Glyceraldehyde 3-phosphate <=> D-Ribose 5-phosphate + D-Xylulose 5-phosphate (R01641, EC 2.2.1.1). Catalysed by transketolase: KF707C_23210, KF707C_23220, KF707C_3340.
(12) D-Ribose 5-phosphate <=> D-Ribulose 5-phosphate (R01056, EC 5.3.1.6). Catalysed by ribose 5-phosphate isomerase A: KF707C_2910.
(13) From the product of step 11: D-Xylulose 5-phosphate => D-Ribulose 5-phosphate. D-Ribulose 5-phosphate <=> D-Xylulose 5-phosphate (R01529, EC 5.1.3.1). Catalysed by ribulose-phosphate 3-epimerase: KF707C_5180.
(14) D-Ribulose 5-phosphate => D-Ribulose 1,5-bisphosphate. Reaction R01523. No gene is listed for this step.

## Further reactions
- Oxaloacetate => Phosphoenolpyruvate. ATP + Oxaloacetate <=> ADP + Phosphoenolpyruvate + CO2 (R00341, EC 4.1.1.49). Catalysed by phosphoenolpyruvate carboxykinase (ATP): KF707C_54270.
- (S)-Malate <=> Pyruvate + CO2. (S)-Malate + NADP+ <=> Pyruvate + CO2 + NADPH + H+ (R00216, EC 1.1.1.40). Catalysed by malate dehydrogenase (oxaloacetate-decarboxylating)(NADP+): KF707C_52950.

This pathway is Carbon fixation in photosynthetic organisms - Metapseudomonas furukawaii.
KEGG pathway pfuw00710
Class: Metabolism > Energy metabolism

## Modules complete in this genome
- CAM (Crassulacean acid metabolism), dark (M00168)
